Cholesterol biosynthesis in Sarcoptes scabiei

Class: Steroid biosynthesis. Proteins placed by automatic annotation (unreviewed entries).

Member: diphosphomevalonate decarboxylase (EC 4.1.1.33). Genes: SSS_1365 (A0A132A661)
  (R)-5-diphosphomevalonate + ATP = isopentenyl diphosphate + ADP + CO2 + phosphate [RHEA:23732]
Other members. Genes: SSS_3162 (A0A834RHP4)
